Galactose metabolism in Rathayibacter tanaceti

Class: Carbohydrate metabolism. Proteins placed by automatic annotation (unreviewed entries).

Member: UDP-glucose--hexose-1-phosphate uridylyltransferase (EC 2.7.7.12). Genes: galK_1 (ACH61_01733, A0A166HTX9)
  alpha-D-galactose 1-phosphate + UDP-alpha-D-glucose = alpha-D-glucose 1-phosphate + UDP-alpha-D-galactose [RHEA:13989]
Member: UDP-glucose 4-epimerase (EC 5.1.3.2). Genes: galE (ACH61_00846, A0A166I9G0)
  UDP-alpha-D-glucose = UDP-alpha-D-galactose [RHEA:22168]
